MapMan bin: Amino acid metabolism > degradation
Species: Elaeis guineensis
Database: MapMan bin assignment (PLAZA 5.0)
Identifier: 4.2
Parent bin: Amino acid metabolism
Child terms with annotated genes: Amino acid metabolism > degradation > arginine (5); Amino acid metabolism > degradation > gamma-aminobutyrate (GABA) (3); Amino acid metabolism > degradation > proline (2); Amino acid metabolism > degradation > lysine (4); Amino acid metabolism > degradation > threonine (2); Amino acid metabolism > degradation > cysteine (6); Amino acid metabolism > degradation > branched-chain amino acid (22); Amino acid metabolism > degradation > aromatic amino acid (15)

Amino acid metabolism > degradation > arginine (5):
p5.00_sc00001_p0182, p5.00_sc00006_p0045, p5.00_sc00042_p0124, p5.00_sc00065_p0004, p5.00_sc00508_p0004

Amino acid metabolism > degradation > gamma-aminobutyrate (GABA) (3):
p5.00_sc00006_p0186, p5.00_sc00018_p0172, p5.00_sc00042_p0155

Amino acid metabolism > degradation > proline (2):
p5.00_sc00028_p0027 p5.00_sc00578_p0011

Amino acid metabolism > degradation > lysine (4):
- p5.00_sc00027_p0032
- p5.00_sc00064_p0026
- p5.00_sc00104_p0084
- p5.00_sc00304_p0005

Amino acid metabolism > degradation > threonine (2):
p5.00_sc00356_p0025 p5.00_sc00027_p0071

Amino acid metabolism > degradation > cysteine (6):
- p5.00_sc00022_p0010
- p5.00_sc01252_p0001
- p5.00_sc00867_p0001
- p5.00_sc00065_p0011
- p5.00_sc00165_p0023
- p5.00_sc00213_p0022

Amino acid metabolism > degradation > branched-chain amino acid (22):
p5.00_sc00002_p0252, p5.00_sc00002_p0289, p5.00_sc00009_p0019, p5.00_sc00010_p0025, p5.00_sc00011_p0121, p5.00_sc00011_p0122, p5.00_sc00022_p0036, p5.00_sc00023_p0001, p5.00_sc00023_p0141, p5.00_sc00023_p0236, p5.00_sc00025_p0177, p5.00_sc00027_p0083, p5.00_sc00031_p0110, p5.00_sc00033_p0011, p5.00_sc00045_p0094, p5.00_sc00070_p0071, p5.00_sc00094_p0020, p5.00_sc00095_p0046, p5.00_sc00123_p0021, p5.00_sc00189_p0012, p5.00_sc00202_p0009, p5.00_sc00969_p0001

Amino acid metabolism > degradation > aromatic amino acid (15):
p5.00_sc00039_p0046, p5.00_sc00231_p0009, p5.00_sc00175_p0025, p5.00_sc00154_p0001, p5.00_sc00010_p0178, p5.00_sc00096_p0075, p5.00_sc00009_p0179, p5.00_sc00001_p0545, p5.00_sc00104_p0024, p5.00_sc00001_p0507, p5.00_sc00010_p0179, p5.00_sc00154_p0003, p5.00_sc00154_p0005, p5.00_sc00006_p0199, p5.00_sc00213_p0025
